A KEGG organism pathway
Organism: Pterocles gutturalis (yellow-throated sandgrouse) (Eukaryotes > Animals > Birds > other Neoaves)
Projected from a reference pathway through KEGG orthologs, so not all of it need apply to this organism.

Reaction sequence 1 (genes listed for only part of it)
1. trans,trans-Farnesyl diphosphate => Presqualene diphosphate. 2 trans,trans-Farnesyl diphosphate <=> Diphosphate + Presqualene diphosphate (R00702, EC 2.5.1.21). Catalysed by farnesyl-diphosphate farnesyltransferase: FDFT1 (104462004).
2. Presqualene diphosphate => Squalene. Presqualene diphosphate + NADPH + H+ <=> Diphosphate + Squalene + NADP+ (R02872, EC 2.5.1.21). Catalysed by farnesyl-diphosphate farnesyltransferase: FDFT1.
3. Squalene => (S)-2,3-Epoxysqualene. Squalene + Oxygen + [Reduced NADPH---hemoprotein reductase] <=> (S)-2,3-Epoxysqualene + [Oxidized NADPH---hemoprotein reductase] + H2O (R02874, EC 1.14.14.17). Catalysed by squalene monooxygenase: SQLE (104464945).
4. (S)-2,3-Epoxysqualene <=> Lanosterol (R03199, EC 5.4.99.7). Catalysed by lanosterol synthase: LSS (104464273).
5. Lanosterol => 4,4-Dimethyl-5alpha-cholesta-8,14,24-trien-3beta-ol. Lanosterol + 3 [Reduced NADPH---hemoprotein reductase] + 3 Oxygen <=> 4,4-Dimethyl-5alpha-cholesta-8,14,24-trien-3beta-ol + Formate + 3 [Oxidized NADPH---hemoprotein reductase] + 4 H2O (R05640, EC 1.14.14.154). Catalysed by sterol 14alpha-demethylase: 104461710.
6. 4,4-Dimethyl-5alpha-cholesta-8,14,24-trien-3beta-ol => 14-Demethyllanosterol. 14-Demethyllanosterol + NADP+ <=> 4,4-Dimethyl-5alpha-cholesta-8,14,24-trien-3beta-ol + NADPH + H+ (R05639, EC 1.3.1.70). Catalysed by Delta14-sterol reductase (lamin-B receptor): LBR (104457557).
7. 14-Demethyllanosterol => 4alpha-Methylzymosterol-4-carboxylate. 14-Demethyllanosterol + 6 Ferrocytochrome b5 + 3 Oxygen + 6 H+ <=> 4alpha-Methylzymosterol-4-carboxylate + 6 Ferricytochrome b5 + 4 H2O (R07509, EC 1.14.18.9). Catalysed by methylsterol monooxygenase: MSMO1 (104459832).
8. 4alpha-Methylzymosterol-4-carboxylate => 3-Keto-4-methylzymosterol. 4alpha-Methylzymosterol-4-carboxylate + NADP+ <=> 3-Keto-4-methylzymosterol + NADPH + H+ + CO2 (R07494, EC 1.1.1.170). Catalysed by sterol-4alpha-carboxylate 3-dehydrogenase (decarboxylating): NSDHL (104459655).
9. 3-Keto-4-methylzymosterol => 4alpha-Methylzymosterol. 3-Keto-4-methylzymosterol + NADPH + H+ <=> 4alpha-Methylzymosterol + NADP+ (R07495, EC 1.1.1.270). Catalysed by 17beta-estradiol 17-dehydrogenase / 3beta-hydroxysteroid 3-dehydrogenase: HSD17B7 (104458613).
10. 4alpha-Methylzymosterol => 4alpha-Carboxy-5alpha-cholesta-8,24-dien-3beta-ol. 4alpha-Methylzymosterol + 6 Ferrocytochrome b5 + 3 Oxygen + 6 H+ <=> 4alpha-Carboxy-5alpha-cholesta-8,24-dien-3beta-ol + 6 Ferricytochrome b5 + 4 H2O (R12403, EC 1.14.18.9). Catalysed by methylsterol monooxygenase: MSMO1.
11. 4alpha-Carboxy-5alpha-cholesta-8,24-dien-3beta-ol => Zymosterone. 4alpha-Carboxy-5alpha-cholesta-8,24-dien-3beta-ol + NADP+ <=> Zymosterone + NADPH + H+ + CO2 (R12404, EC 1.1.1.170). Catalysed by sterol-4alpha-carboxylate 3-dehydrogenase (decarboxylating): NSDHL.
12. Zymosterone => Zymosterol. Zymosterone + NADPH + H+ <=> Zymosterol + NADP+ (R12405, EC 1.1.1.270). Catalysed by 17beta-estradiol 17-dehydrogenase / 3beta-hydroxysteroid 3-dehydrogenase: HSD17B7.
13. Zymosterol <=> 5alpha-Cholest-8-en-3beta-ol. Zymosterol + NADPH + H+ <=> 5alpha-Cholest-8-en-3beta-ol + NADP+ (R07498, EC 1.3.1.72). Catalysed by Delta24-sterol reductase: DHCR24 (104458852).
14. 5alpha-Cholest-8-en-3beta-ol => Lathosterol. Reaction R03353. No gene is listed for this step.
15. Lathosterol => 7-Dehydrocholesterol. Lathosterol + 2 Ferrocytochrome b5 + Oxygen + 2 H+ <=> 7-Dehydrocholesterol + 2 Ferricytochrome b5 + 2 H2O (R07215, EC 1.14.19.20). Catalysed by Delta7-sterol 5-desaturase: SC5D (104460152).
16. 7-Dehydrocholesterol => Cholesterol. Cholesterol + NAD+ <=> 7-Dehydrocholesterol + NADH + H+ (R01451, EC 1.3.1.21). Catalysed by 7-dehydrocholesterol reductase: DHCR7 (104463834). Alternatively: Cholesterol + NADP+ <=> 7-Dehydrocholesterol + NADPH + H+ (R01456, EC 1.3.1.21). Catalysed by 7-dehydrocholesterol reductase: DHCR7.

Further reactions
- Obtusifoliol => 4alpha-Methyl-5alpha-ergosta-8,14,24(28)-trien-3beta-ol. Obtusifoliol + 3 [Reduced NADPH---hemoprotein reductase] + 3 Oxygen <=> 4alpha-Methyl-5alpha-ergosta-8,14,24(28)-trien-3beta-ol + Formate + 3 [Oxidized NADPH---hemoprotein reductase] + 4 H2O (R05731, EC 1.14.14.154). Catalysed by sterol 14alpha-demethylase: 104461710.
- Delta7-Avenasterol => 5-Dehydroavenasterol. Delta7-Avenasterol + 2 Ferrocytochrome b5 + Oxygen + 2 H+ <=> 5-Dehydroavenasterol + 2 Ferricytochrome b5 + 2 H2O (R07486, EC 1.14.19.20). Catalysed by Delta7-sterol 5-desaturase: SC5D.
- 5-Dehydroavenasterol <=> Isofucosterol (R07487, EC 1.3.1.21). Catalysed by 7-dehydrocholesterol reductase: DHCR7.
- Isofucosterol => beta-Sitosterol. Isofucosterol + NADPH + H+ <=> beta-Sitosterol + NADP+ (R07488, EC 1.3.1.-). Catalysed by Delta24-sterol reductase: DHCR24.
- Episterol => 5-Dehydroepisterol. Episterol + 2 Ferrocytochrome b5 + Oxygen + 2 H+ <=> 5-Dehydroepisterol + 2 Ferricytochrome b5 + 2 H2O (R07491, EC 1.14.19.20). Catalysed by Delta7-sterol 5-desaturase: SC5D.
- 5-Dehydroepisterol <=> 24-Methylenecholesterol (R07492, EC 1.3.1.21). Catalysed by 7-dehydrocholesterol reductase: DHCR7.
- 24-Methylenecholesterol => Campesterol. 24-Methylenecholesterol + NADPH + H+ <=> Campesterol + NADP+ (R07493, EC 1.3.1.-). Catalysed by Delta24-sterol reductase: DHCR24.
- Vitamin D3 => Calcidiol. Calcidiol + [Oxidized NADPH---hemoprotein reductase] + H2O <=> Vitamin D3 + [Reduced NADPH---hemoprotein reductase] + Oxygen (R03611, EC 1.14.14.24). Catalysed by vitamin D 25-hydroxylase: 104466110.
- Episterol => 5,7,24(28)-Ergostatrienol. Episterol + 2 Ferrocytochrome b5 + Oxygen + 2 H+ <=> 5,7,24(28)-Ergostatrienol + 2 Ferricytochrome b5 + 2 H2O (R07505). Catalysed by Delta7-sterol 5-desaturase: SC5D.
- 24-Methylenecholesterol => 24-epi-Campesterol. 24-Methylenecholesterol + NADPH + H+ <=> 24-epi-Campesterol + NADP+ (R11096, EC 1.3.1.-). Catalysed by Delta24-sterol reductase: DHCR24.
- Lanosterol <=> 24,25-Dihydrolanosterol. Lanosterol + NADPH + H+ <=> 24,25-Dihydrolanosterol + NADP+ (R03689, EC 1.3.1.72). Catalysed by Delta24-sterol reductase: DHCR24.
- Lanosterol => 4,4-Dimethyl-5alpha-cholesta-8,14,24-trien-3beta-ol. Lanosterol + 6 Reduced ferredoxin + 6 H+ + 3 Oxygen <=> 4,4-Dimethyl-5alpha-cholesta-8,14,24-trien-3beta-ol + Formate + 6 Oxidized ferredoxin + 4 H2O (R12323, EC 1.14.15.36). Catalysed by sterol 14alpha-demethylase: 104461710.
- 14-Demethyllanosterol <=> 4,4-Dimethyl-5alpha-cholesta-8-en-3beta-ol. 14-Demethyllanosterol + NADPH + H+ <=> 4,4-Dimethyl-5alpha-cholesta-8-en-3beta-ol + NADP+ (R07499, EC 1.3.1.72). Catalysed by Delta24-sterol reductase: DHCR24.
- 7-Dehydrodesmosterol <=> 7-Dehydrocholesterol. 7-Dehydrodesmosterol + NADPH + H+ <=> 7-Dehydrocholesterol + NADP+ (R07507, EC 1.3.1.72). Catalysed by Delta24-sterol reductase: DHCR24.
- Lathosterol <=> 5alpha-Cholesta-7,24-dien-3beta-ol. Lathosterol + NADP+ <=> 5alpha-Cholesta-7,24-dien-3beta-ol + NADPH + H+ (R05703, EC 1.3.1.72). Catalysed by Delta24-sterol reductase: DHCR24.
- Cholesterol <=> Desmosterol. Cholesterol + NADP+ <=> Desmosterol + H+ + NADPH (R01457, EC 1.3.1.72). Catalysed by Delta24-sterol reductase: DHCR24.
- Cholesterol <=> Cholesterol ester. Acyl-CoA + Cholesterol <=> CoA + Cholesterol ester (R01461, EC 2.3.1.26). Catalysed by sterol O-acyltransferase: SOAT1 (104464167).
- Cholesterol ester => Cholesterol. Cholesterol ester + H2O <=> Cholesterol + Fatty acid (R01462, EC 3.1.1.13). Catalysed by lysosomal acid lipase/cholesteryl ester hydrolase: 104458604, 104462698; bile salt-stimulated lipase: CEL (104465491).
- Calcidiol => Secalciferol. Calcidiol + 2 Reduced adrenal ferredoxin + 2 H+ + Oxygen <=> Secalciferol + 2 Oxidized adrenal ferredoxin + H2O (R09516, EC 1.14.15.16). Catalysed by vitamin D3 24-hydroxylase: 104464606.
- Calcitriol => Calcitetrol. Calcitriol + 2 Reduced adrenal ferredoxin + 2 H+ + Oxygen <=> Calcitetrol + 2 Oxidized adrenal ferredoxin + H2O (R09515, EC 1.14.15.16). Catalysed by vitamin D3 24-hydroxylase: 104464606.

Compounds on the reference map, across all species
Cholesterol; trans,trans-Farnesyl diphosphate; Squalene; (S)-2,3-Epoxysqualene; 7-Dehydrocholesterol; Lathosterol; Calcidiol; Calcitriol; Ergosterol; Lanosterol; beta-Sitosterol; Campesterol; Desmosterol; Cycloartenol; Obtusifoliol; Cycloeucalenol; Cholesterol ester; Presqualene diphosphate; 5alpha-Cholest-8-en-3beta-ol; Fecosterol; 4alpha-Methylzymosterol; 7-Dehydrodesmosterol; 14-Demethyllanosterol; 24,25-Dihydrolanosterol; Zymosterol; 5alpha-Cholesta-7,24-dien-3beta-ol; Ergosta-5,7,22,24(28)-tetraen-3beta-ol; Vitamin D2; Stigmasterol; Vitamin D3; Secalciferol; Brassicasterol; Isofucosterol; 24-Methylidenecycloartanol; 4,4-Dimethyl-5alpha-cholesta-8,14,24-trien-3beta-ol; 4alpha-Methyl-5alpha-ergosta-8,14,24(28)-trien-3beta-ol; 24-Methylenelophenol; 24-Ethylidenelophenol; 4alpha-Methylfecosterol; Episterol; 5-Dehydroepisterol; 24-Methylenecholesterol; Delta7-Avenasterol; 5-Dehydroavenasterol; 4alpha-Methylzymosterol-4-carboxylate; 3-Keto-4-methylzymosterol; 4,4-Dimethyl-5alpha-cholesta-8-en-3beta-ol; Calcitetrol; 24-epi-Campesterol; 4alpha-Carboxy-5alpha-cholesta-8,24-dien-3beta-ol; 3beta-Hydroxy-4beta,14alpha-dimethyl-9beta,19-cyclo-5alpha-ergost-24(24(1))-en-4alpha-carboxylate; 3beta-Hydroxyergosta-7,24(24(1))-dien-4alpha-carboxylate; 4alpha-Carboxy-stigmasta-7,24(24(1))-dien-3beta-ol; Cycloeucalenone; Episterone; Avenastenone; Zymosterone

The pathway described above: Steroid biosynthesis - Pterocles gutturalis (yellow-throated sandgrouse)
KEGG pathway pguu00100
Class: Metabolism > Lipid metabolism

Related pathways
- Primary bile acid biosynthesis; Steroid hormone biosynthesis; Terpenoid backbone biosynthesis
